Exchange and demand reactions in Hirschia baltica ATCC 49814
Subsystem of EMBL GEMs Hirschia baltica ATCC 49814, a genome-scale metabolic model of Hirschia baltica ATCC 49814. It holds 141 reactions.

Boundary reactions, extracellular space, both ways: D-Glucose; H2O; 2-Dehydro-D-gluconate; H+; L-Leucine; 3-Methylbutanoic acid; L-Alanine; Chloride; Dextrin; L-Arabinose; L Arabinitol; Acetaldehyde; Acetate; Choline; Phosphate; Adenosine; Ammonium; L-Asparagine; L-Cysteine; D-Alanine; Glycine; L-Arginine; D Arabinose; Fe3+; L-Lysine; L-Aspartate; Potassium; L-Proline; Methanol; Butanol; Butyrate (n-C4:0); Benzoate; Calcium; Cellulose (n=6 repeating units); Choline sulfate; Citrate; Magnesium; Mn2+; Co2+; Zinc; Succinate; Formate; Oxalate; CO2; Cytosine; Cu2+; Cu+; O2; L-Glutamate; Cytidine; Diacetyl; Deoxyadenosine; Decanoate (n-C10:0); Deoxycytidine; D-Lactate; Deoxyribose; D-Serine; Deoxyuridine; 1-deoxy-D-xylulose; D-Galacturonate; Ethanolamine; Ethanol; H2; Formaldehyde; Fe2+; Enterochelin; Fe-enterobactin; D-Fructose; Sn-Glycero-3-phosphocholine; Sn-Glycero-3-phosphoethanolamine; Glycerophosphoglycerol; D-Galactose; D-Galactonate; D Galactarate; D-Galactarate; D-Glucarate; D-Glucuronate; Beta-1,3/1,4-glucan (Barley, n=6, Glc beta1->3,4 Glc); Beta-1,3/1,4-glucan (Barley, n=4, Glc beta1->3,4 Glc); Glycine betaine; (R)-Glycerate; Glycerol; Guanine; Hydrogen sulfide; L-Histidine; 4-Hydroxyphenylacetate; Hypoxanthine; Hexanoate (n-C6:0); Taurine; L-Isoleucine; KDO(2)-lipid IV(A); Alpha L Arabinan; Lactose; Laminaribiose; Maltoheptaose; D-Mannose 6-phosphate; Two linked disacharide pentapeptide murein units (uncrosslinked, middle of chain); Two disacharide linked murein units, pentapeptide crosslinked tetrapeptide (A2pm->D-ala) (middle of chain); Three disacharide linked murein units (pentapeptide crosslinked tetrapeptide (A2pm->D-ala) tetrapeptide corsslinked tetrapeptide (A2pm->D-ala)) (middle of chain); Two disacharide linked murein units, tetrapeptide corsslinked tetrapeptide (A2pm->D-ala) (middle of chain); Three disacharide linked murein units (tetrapeptide crosslinked tetrapeptide (A2pm->D-ala) & tetrapeptide corsslinked tetrapeptide (A2pm->D-ala)) (middle of chain); Two linked disacharide pentapeptide and tetrapeptide murein units (uncrosslinked, middle of chain); Two linked disacharide tetrapeptide murein units (uncrosslinked, middle of chain); Two linked disacharide tetrapeptide and tripeptide murein units (uncrosslinked, middle of chain); Two linked disacharide pentapeptide and tripeptide murein units (uncrosslinked, middle of chain); Undecaprenyl diphosphate; Nitrite; Nitrate; Uridine; Undecaprenyl diphosphate galactose-rhamnose-mannose-abequose-acetyl; Octanoate (n-C8:0); Orotate; Propionate (n-C3:0); Phenylpropanoate; L-Prolinylglycine; Pyruvate; Sulfate; L-Valine; Spermidine; Salmochelin-S4-Fe-III; Salmochelin-S4; D-Sorbitol; Sulfur; Sucrose; Thymidine; Toluene; Trehalose; Thiosulfate; Undecaprenyl phosphate; Vanillin; Vanillate; Xylan (12 backbone units, 3 glcur side chain); Xylan (4 backbone units, 1 glcur side chain); Xylan (8 backbone units, 2 glcur side chain); Xylotriose; Xylobiose.
Boundary reactions, cytosol, leaves the system: P-Cresol; 5'-deoxyribose; Heme O; Lipoate (protein bound); Siroheme.